# Lysosome - Boudabousia tangfeifanii
KEGG pathway avu04142
Organism: Boudabousia tangfeifanii (Prokaryotes > Bacteria > Actinomycetota > Boudabousia)
Projected from a reference pathway through KEGG orthologs, so not all of it need apply to this organism.
Class: Cellular Processes > Transport and catabolism

## Genes
BK816_07755: alpha-L-fucosidase [K01206; EC 3.2.1.51]
BK816_01550: hypothetical protein [K12373; EC 3.2.1.52]
BK816_06125: hypothetical protein [K12373; EC 3.2.1.52]
BK816_07350: hypothetical protein [K12373; EC 3.2.1.52]
BK816_02265: hypothetical protein [K01186; EC 3.2.1.18]
BK816_02270: hypothetical protein [K01186; EC 3.2.1.18]
BK816_08405: hypothetical protein [K01186; EC 3.2.1.18]
BK816_06985: hypothetical protein [K01197; EC 3.2.1.35]
